EMBL GEMs Actinomyces slackii ATCC 49928: Folate Metabolism
Organism: Actinomyces slackii ATCC 49928
11 reactions and 8 genes.
The model file names no subsystems; reactions are grouped by the subsystem or pathway that their identifiers have in BiGG, VMH, KEGG or MetaCyc, so a group may be only a fragment of its pathway.

1. Folate reductase, EC 1.5.1.3
   NADPH + Folate -> 7,8-Dihydrofolate + NADP+  (cytosol)
   Genes: WP_026426928.1

2. Glycolaldehyde dehydrogenase, EC 1.2.1.21
   Glycolaldehyde + H2O + NAD+ -> Glycolate + 2 H+ + NADH  (cytosol)

3. Aminomethyltransferase, EC 2.1.2.10
   5-Formyltetrahydrofolate + H+ -> H2O + 5,10-Methenyltetrahydrofolate  (cytosol)
   Genes: WP_026426772.1 or WP_026427222.1

4. Methenyltetrahydrofolate cyclohydrolase, EC 3.5.4.9
   H2O + 5,10-Methenyltetrahydrofolate <-> 10-Formyltetrahydrofolate + H+  (cytosol)
   Genes: WP_026426822.1 or WP_051281081.1

5. Formyltetrahydrofolate deformylase, EC 3.5.1.10
   10-Formyltetrahydrofolate + H2O -> Formate + H+ + 5,6,7,8-Tetrahydrofolate  (cytosol)
   Genes: WP_026426830.1

6. Formate-tetrahydrofolate ligase, EC 6.3.4.3
   ATP + Formate + 5,6,7,8-Tetrahydrofolate -> 10-Formyltetrahydrofolate + ADP + Phosphate  (cytosol)
   Genes: WP_051281081.1

7. Glycine Cleavage System, EC 2.1.2.10
   Glycine + NAD+ + 5,6,7,8-Tetrahydrofolate -> CO2 + 5,10-Methylenetetrahydrofolate + NADH + Ammonium  (cytosol)
   Genes: WP_026426771.1

8. Methylenetetrahydrofolate dehydrogenase (NADP), EC 1.5.1.5
   5,10-Methylenetetrahydrofolate + NADP+ <-> 5,10-Methenyltetrahydrofolate + NADPH  (cytosol)
   Genes: WP_026426822.1

9. Tetrahydrofolate aminomethyltransferase, EC 2.1.2.10
   H2O + 5,10-Methenyltetrahydrofolate -> 5-Formyltetrahydrofolate + H+  (cytosol)

10. Methylenetetrahydrofolate dehydrogenase  NAD, EC 1.5.1.15
   5,10-Methylenetetrahydrofolate + NAD+ -> 5,10-Methenyltetrahydrofolate + NADH  (cytosol)
   Genes: WP_026426822.1

11. 5 10 methylenetetrahydrofolatereductase  NADPH, EC 1.5.1.20
   2 H+ + 5,10-Methylenetetrahydrofolate + NADPH -> 5-Methyltetrahydrofolate + NADP+  (cytosol)
   Genes: WP_084500616.1

Genes: WP_026426928.1, WP_026426772.1, WP_026427222.1, WP_026426830.1, WP_051281081.1, WP_026426771.1, WP_026426822.1, WP_084500616.1